Organism: Micromonas commoda
Source: MapMan bin assignment (PLAZA 5.0)

ABC1 family (12):
MCO02G068, MCO02G235, MCO02G363, MCO03G181, MCO03G240, MCO05G010, MCO05G572, MCO10G098, MCO11G838, MCO12G148, MCO13G518, MCO14G550

ABC2 family (9):
MCO04G326, MCO09G102, MCO11G666, MCO12G131, MCO12G438, MCO13G634, MCO14G501, MCO15G012, MCO16G651

MapMan bin: Solute transport > primary active transport > ABC superfamily
Identifier: 24.1.3
Parent bin: Solute transport > primary active transport
Child terms with annotated genes: Solute transport > primary active transport > ABC superfamily > ABC1 family (12); Solute transport > primary active transport > ABC superfamily > ABC2 family (9)
